One subsystem of Gut microbiome atlas model msp_0912, a genome-scale metabolic model of unclassified Clostridiales 5 (metagenomic species pangenome msp_0912): 159 reactions.
The model file names no subsystems; reactions are grouped by the subsystem or pathway that their identifiers have in BiGG, VMH, KEGG or MetaCyc, so a group may be only a fragment of its pathway.

1. t_Cl
   Cl- [boundary] <=> Cl- [cytosol]

2. t_Sulfate
   Sulfate [boundary] <=> Sulfate [cytosol]

3. t_Cu2+
   Cu2+ [boundary] <=> Cu2+ [cytosol]

4. t_Mg
   Mg [boundary] <=> Mg [cytosol]

5. t_Ca2+
   Ca2+ [boundary] <=> Ca2+ [cytosol]

6. t_NH3
   NH3 [boundary] <=> NH3 [cytosol]

7. t_H2O
   H2O [boundary] <=> H2O [cytosol]

8. t_Biomass
   Biomass [boundary] <=> Biomass [cytosol]

9. t_Butyrate
   Butyrate [boundary] <=> Butyrate [cytosol]

10. t_D-Lactate
   D-Lactate [boundary] <=> D-Lactate [cytosol]

11. t_Ethanol
   Ethanol [boundary] <=> Ethanol [cytosol]

12. t_Formate
   Formate [boundary] <=> Formate [cytosol]

13. t_H2
   H2 [boundary] <=> H2 [cytosol]

14. t_Nitrite
   Nitrite [boundary] <=> Nitrite [cytosol]

15. t_Phosphate
   Phosphate [boundary] <=> Phosphate [cytosol]

16. t_Propionate
   Propionate [boundary] <=> Propionate [cytosol]

17. t_O2
   O2 [boundary] <=> O2 [cytosol]

18. t_D-Glucose
   D-Glucose [boundary] <=> D-Glucose [cytosol]

19. t_CO2
   CO2 [boundary] <=> CO2 [cytosol]

20. t_Acetate
   Acetate [boundary] <=> Acetate [cytosol]

21. t_Succinate
   Succinate [boundary] <=> Succinate [cytosol]

22. t_(S,S)-2,3-Butanediol
   (S,S)-2,3-Butanediol [boundary] <=> (S,S)-2,3-Butanediol [cytosol]

23. t_BDOH
   BDOH [boundary] <=> BDOH [cytosol]

24. t_H2S
   H2S [boundary] <=> H2S [cytosol]

25. t_Fe2
   Fe2+ [boundary] <=> Fe2+ [cytosol]

26. t_fe3
   fe3 [boundary] <=> fe3 [cytosol]

27. t_Acetaldehyde
   Acetaldehyde [boundary] <=> Acetaldehyde [cytosol]

28. t_Adenosine
   Adenosine [boundary] <=> Adenosine [cytosol]

29. t_AMP
   AMP [boundary] <=> AMP [cytosol]

30. t_Amylotriose
   Amylotriose [boundary] <=> Amylotriose [cytosol]

31. t_BIOT
   BIOT [boundary] <=> BIOT [cytosol]

32. t_Choline
   Choline [boundary] <=> Choline [cytosol]

33. t_Cytidine
   Cytidine [boundary] <=> Cytidine [cytosol]

34. t_Cytosine
   Cytosine [boundary] <=> Cytosine [cytosol]

35. t_DAlanine
   D-Alanine [boundary] <=> D-Alanine [cytosol]

36. t_Deoxyadenosine
   Deoxyadenosine [boundary] <=> Deoxyadenosine [cytosol]

37. t_Deoxycytidine
   Deoxycytidine [boundary] <=> Deoxycytidine [cytosol]

38. t_Deoxyguanosine
   Deoxyguanosine [boundary] <=> Deoxyguanosine [cytosol]

39. t_Deoxyinosine
   Deoxyinosine [boundary] <=> Deoxyinosine [cytosol]

40. t_Deoxyuridine
   Deoxyuridine [boundary] <=> Deoxyuridine [cytosol]

41. t_DRibose
   D-Ribose [boundary] <=> D-Ribose [cytosol]

42. t_DSerine
   D-Serine [boundary] <=> D-Serine [cytosol]

43. t_GLUM
   GLUM [boundary] <=> GLUM [cytosol]

44. t_Glycerol
   Glycerol [boundary] <=> Glycerol [cytosol]

45. t_GSH
   GSH [boundary] <=> GSH [cytosol]

46. t_Guanine
   Guanine [boundary] <=> Guanine [cytosol]

47. t_H2S2O3
   H2S2O3 [boundary] <=> H2S2O3 [cytosol]

48. t_Heme
   Heme [boundary] <=> Heme [cytosol]

49. t_Homocysteine
   Homocysteine [boundary] <=> Homocysteine [cytosol]

50. t_HYXN
   HYXN [boundary] <=> HYXN [cytosol]

51. t_Inosine
   Inosine [boundary] <=> Inosine [cytosol]

52. t_LACT
   LACT [boundary] <=> LACT [cytosol]

53. t_LAlanine
   L-Alanine [boundary] <=> L-Alanine [cytosol]

54. t_LArabinose
   L-Arabinose [boundary] <=> L-Arabinose [cytosol]

55. t_LArginine
   L-Arginine [boundary] <=> L-Arginine [cytosol]

56. t_LAsparagine
   L-Asparagine [boundary] <=> L-Asparagine [cytosol]

57. t_LAspartate
   L-Aspartate [boundary] <=> L-Aspartate [cytosol]

58. t_LCysteine
   L-Cysteine [boundary] <=> L-Cysteine [cytosol]

59. t_LGlutamate
   L-Glutamate [boundary] <=> L-Glutamate [cytosol]

60. t_LGlutamine
   L-Glutamine [boundary] <=> L-Glutamine [cytosol]

61. t_LHistidine
   L-Histidine [boundary] <=> L-Histidine [cytosol]

62. t_LInositol
   L-Inositol [boundary] <=> L-Inositol [cytosol]

63. t_LIsoleucine
   L-Isoleucine [boundary] <=> L-Isoleucine [cytosol]

64. t_LLeucine
   L-Leucine [boundary] <=> L-Leucine [cytosol]

65. t_LLysine
   L-Lysine [boundary] <=> L-Lysine [cytosol]

66. t_LMethionine
   L-Methionine [boundary] <=> L-Methionine [cytosol]

67. t_LPhenylalanine
   L-Phenylalanine [boundary] <=> L-Phenylalanine [cytosol]

68. t_LThreonine
   L-Threonine [boundary] <=> L-Threonine [cytosol]

69. t_LTryptophan
   L-Tryptophan [boundary] <=> L-Tryptophan [cytosol]

70. t_LTyrosine
   L-Tyrosine [boundary] <=> L-Tyrosine [cytosol]

71. t_LValine
   L-Valine [boundary] <=> L-Valine [cytosol]

72. t_Maltose
   Maltose [boundary] <=> Maltose [cytosol]

73. t_Niacin
   Niacin [boundary] <=> Niacin [cytosol]

74. t_Ornithine
   Ornithine [boundary] <=> Ornithine [cytosol]

75. t_PPi
   PPi [boundary] <=> PPi [cytosol]

76. t_Pyridoxol
   Pyridoxol [boundary] <=> Pyridoxol [cytosol]

77. t_XAN
   XAN [boundary] <=> XAN [cytosol]

78. t_(R)3Hydroxybutanoate
   (R)-3-Hydroxybutanoate [boundary] <=> (R)-3-Hydroxybutanoate [cytosol]

79. t_5Deoxyadenosine
   5'-Deoxyadenosine [boundary] <=> 5'-Deoxyadenosine [cytosol]

80. t_Acetoacetate
   Acetoacetate [boundary] <=> Acetoacetate [cytosol]

81. t_Calomide
   Calomide [boundary] <=> Calomide [cytosol]

82. t_Cbl
   Cbl [boundary] <=> Cbl [cytosol]

83. t_Citrate
   Citrate [boundary] <=> Citrate [cytosol]

84. t_CysGly
   Cys-Gly [boundary] <=> Cys-Gly [cytosol]

85. t_Glycine
   Glycine [boundary] <=> Glycine [cytosol]

86. t_Glycolaldehyde
   Glycolaldehyde [boundary] <=> Glycolaldehyde [cytosol]

87. t_LProline
   L-Proline [boundary] <=> L-Proline [cytosol]

88. t_Maltohexaose
   Maltohexaose [boundary] <=> Maltohexaose [cytosol]

89. t_Methanol
   Methanol [boundary] <=> Methanol [cytosol]

90. t_NAcetylDglucosamine
   N-Acetyl-D-glucosamine [boundary] <=> N-Acetyl-D-glucosamine [cytosol]

91. t_PM
   PM [boundary] <=> PM [cytosol]

92. t_Putrescine
   Putrescine [boundary] <=> Putrescine [cytosol]

93. t_Pyridoxal
   Pyridoxal [boundary] <=> Pyridoxal [cytosol]

94. t_Riboflavin
   Riboflavin [boundary] <=> Riboflavin [cytosol]

95. t_Sorbitol
   Sorbitol [boundary] <=> Sorbitol [cytosol]

96. t_Spermidine
   Spermidine [boundary] <=> Spermidine [cytosol]

97. t_Sucrose
   Sucrose [boundary] <=> Sucrose [cytosol]

98. t_Taurine
   Taurine [boundary] <=> Taurine [cytosol]

99. t_Thiamin
   Thiamin [boundary] <=> Thiamin [cytosol]

100. t_Thymidine
   Thymidine [boundary] <=> Thymidine [cytosol]

101. t_Thyminose
   Thyminose [boundary] <=> Thyminose [cytosol]

102. t_TRHL
   TRHL [boundary] <=> TRHL [cytosol]

103. t_Uracil
   Uracil [boundary] <=> Uracil [cytosol]

104. t_Uridine
   Uridine [boundary] <=> Uridine [cytosol]

105. t_Mn2+
   Mn2+ [boundary] <=> Mn2+ [cytosol]

106. t_Fumarate
   Fumarate [boundary] <=> Fumarate [cytosol]

107. t_Oxidized glutathione
   Oxidized glutathione [boundary] <=> Oxidized glutathione [cytosol]

108. t_Adenine
   Adenine [boundary] <=> Adenine [cytosol]

109. t_Nicotinamide
   Nicotinamide [boundary] <=> Nicotinamide [cytosol]

110. t_4-Hydroxybenzoate
   4-Hydroxybenzoate [boundary] <=> 4-Hydroxybenzoate [cytosol]

111. t_Co2+
   Co2+ [boundary] <=> Co2+ [cytosol]

112. t_D-Glutamate
   D-Glutamate [boundary] <=> D-Glutamate [cytosol]

113. t_Nitrate
   Nitrate [boundary] <=> Nitrate [cytosol]

114. t_Chorismate
   Chorismate [boundary] <=> Chorismate [cytosol]

115. t_Folate
   Folate [boundary] <=> Folate [cytosol]

116. t_N-Acetyl-D-mannosamine
   N-Acetyl-D-mannosamine [boundary] <=> N-Acetyl-D-mannosamine [cytosol]

117. t_Siroheme
   Siroheme [boundary] <=> Siroheme [cytosol]

118. t_Menaquinone 7
   Menaquinone 7 [boundary] <=> Menaquinone 7 [cytosol]

119. NADH dehydrogenase (menaquinone-7 & 4 protons), EC 1.6.5.3
   NADH [cytosol] + 5 H+ [cytosol] + Menaquinone 7 [cytosol] => NAD [cytosol] + mql7 [cytosol] + 4 H+ [extracellularC]

120. NADH dehydrogenase (Menaquinone 7 & 2 protons)
   NADH [cytosol] + 3 H+ [cytosol] + Menaquinone 7 [cytosol] => NAD [cytosol] + mql7 [cytosol] + 2 H+ [extracellularC]

121. t_2-Demethylmenaquinone 8
   2-Demethylmenaquinone 8 [boundary] <=> 2-Demethylmenaquinone 8 [cytosol]

122. NADH dehydrogenase (demethylmenaquinone-8 & 3 protons) (periplasm), EC 1.6.5.3
   NADH [cytosol] + 2-Demethylmenaquinone 8 [cytosol] + H+ [extracellularC] => NAD [cytosol] + 2-Demethylmenaquinol 8 [cytosol]

123. NADH dehydrogenase (demethylmenaquinone-8 & 2.8 protons), EC 1.6.5.3
   NADH [cytosol] + 3.8 H+ [cytosol] + 2-Demethylmenaquinone 8 [cytosol] => NAD [cytosol] + 2-Demethylmenaquinol 8 [cytosol] + 2.8 H+ [extracellularC]

124. t_Menaquinone 8
   Menaquinone 8 [boundary] <=> Menaquinone 8 [cytosol]

125. NADH dehydrogenase (menaquinone-8 & 3 protons) (periplasm), EC 1.6.5.3
   NADH [cytosol] + 4 H+ [cytosol] + Menaquinone 8 [cytosol] => NAD [cytosol] + Menaquinol 8 [cytosol] + 3 H+ [extracellularC]

126. NADH dehydrogenase (menaquinone-8 & 2 protons), EC 1.6.5.3
   NADH [cytosol] + 3 H+ [cytosol] + Menaquinone 8 [cytosol] => NAD [cytosol] + Menaquinol 8 [cytosol] + 2 H+ [extracellularC]

127. t_Ubiquinone-8
   Ubiquinone-8 [boundary] <=> Ubiquinone-8 [cytosol]

128. t_2-Oxobutyrate
   2-Oxobutyrate [boundary] <=> 2-Oxobutyrate [cytosol]

129. t_3MOP
   3MOP [boundary] <=> 3MOP [cytosol]

130. t_Neu5Ac
   Neu5Ac [boundary] <=> Neu5Ac [cytosol]

131. t_Glycerol-3-phosphate
   Glycerol-3-phosphate [boundary] <=> Glycerol-3-phosphate [cytosol]

132. t_H+
   H+ [boundary] <=> H+ [cytosol]

133. t_Nicotinamide ribonucleotide
   Nicotinamide ribonucleotide [boundary] <=> Nicotinamide ribonucleotide [cytosol]

134. t_PAN
   PAN [boundary] <=> PAN [cytosol]

135. t_Pyridoxal phosphate
   Pyridoxal phosphate [boundary] <=> Pyridoxal phosphate [cytosol]

136. t_Zn2+
   Zn2+ [boundary] <=> Zn2+ [cytosol]

137. t_1,2-Diacyl-sn-glycerol dioctadecanoyl
   1,2-Diacyl-sn-glycerol dioctadecanoyl [boundary] <=> 1,2-Diacyl-sn-glycerol dioctadecanoyl [cytosol]

138. t_meso-2,6-Diaminopimelate
   meso-2,6-Diaminopimelate [boundary] <=> meso-2,6-Diaminopimelate [cytosol]

139. t_L-Serine
   L-Serine [boundary] <=> L-Serine [cytosol]

140. t_D-Fructose
   D-Fructose [boundary] <=> D-Fructose [cytosol]

141. t_D-Mannose
   D-Mannose [boundary] <=> D-Mannose [cytosol]

142. t_Oxalate
   Oxalate [boundary] <=> Oxalate [cytosol]

143. t_beta D-Galactose
   beta D-Galactose [boundary] <=> beta D-Galactose [cytosol]

144. t_L-Fucose
   L-Fucose [boundary] <=> L-Fucose [cytosol]

145. t_Arabinan
   Arabinan [boundary] <=> Arabinan [cytosol]

146. t_Starch
   Starch [boundary] <=> Starch [cytosol]

147. t_octanoate
   octanoate [boundary] <=> octanoate [cytosol]

148. t_Melibiose
   Melibiose [boundary] <=> Melibiose [cytosol]

149. t_Amylose
   Amylose [boundary] <=> Amylose [cytosol]

150. t_Raffinose_Melitose
   Melitose [boundary] <=> Melitose [cytosol]

151. t_Isovaleric_acid
   Isovaleric acid [boundary] <=> Isovaleric acid [cytosol]

152. t_H2O2
   H2O2 [boundary] <=> H2O2 [cytosol]

153. t_Nitric_oxide
   NO [boundary] <=> NO [cytosol]

154. NADH dehydrogenase (ubiquinone-8 & 3 protons) (periplasm), EC 1.6.5.3
   NADH [cytosol] + 4 H+ [cytosol] + Ubiquinone-8 [cytosol] => NAD [cytosol] + Ubiquinol-8 [cytosol] + 3 H+ [extracellularC]

155. NADH:ubiquinone oxidoreductase, EC 1.6.5.3, 1.6.99.3
   QH2 [cytosol] => Q [cytosol] + 2 H+ [extracellularC]

156. NADH dehydrogenase (ubiquinone-8 & 4 protons), EC 1.6.5.3
   NADH [cytosol] + 5 H+ [cytosol] + Ubiquinone-8 [cytosol] => NAD [cytosol] + Ubiquinol-8 [cytosol] + 4 H+ [extracellularC]

157. NADH dehydrogenase (methylmenaquinone-7 & 4 protons), EC 1.6.5.3
   NADH [cytosol] + 5 H+ [cytosol] + methylmenaquinone 7 [cytosol] => NAD [cytosol] + methymenaquinol 7 [cytosol] + 4 H+ [extracellularC]

158. NADH dehydrogenase (ubiquinone-8 & 3.5 protons), EC 1.6.5.3
   NADH [cytosol] + 4.5 H+ [cytosol] + Ubiquinone-8 [cytosol] => NAD [cytosol] + Ubiquinol-8 [cytosol] + 3.5 H+ [extracellularC]

159. t_Sulfite
   Sulfite [boundary] <=> Sulfite [cytosol]

Subsystem: Transport